TRNA-queuosine biosynthesis in Gloeobacter kilaueensis JS1

Class: tRNA modification. Proteins placed by automatic annotation (unreviewed entries).

Member: preQ1 synthase (EC 1.7.1.13). Genes: queF (GKIL_1190, U5QEU6)
  7-aminomethyl-7-carbaguanine + 2 NADP(+) = 7-cyano-7-carbaguanine + 2 NADPH + 3 H(+) [RHEA:13409]
Member: tRNA-guanosine(34) preQ1 transglycosylase (EC 2.4.2.29). Genes: tgt (GKIL_1196, U5QEQ9)
  7-aminomethyl-7-carbaguanine + guanosine(34) in tRNA = 7-aminomethyl-7-carbaguanosine(34) in tRNA + guanine [RHEA:24104]
Member: S-adenosylmethionine:tRNA ribosyltransferase-isomerase (EC 2.4.99.17). Genes: queA (GKIL_0925, U5QE22)
  7-aminomethyl-7-carbaguanosine(34) in tRNA + S-adenosyl-L-methionine = epoxyqueuosine(34) in tRNA + adenine + L-methionine + 2 H(+) [RHEA:32155]
Member: epoxyqueuosine reductase (EC 1.17.99.6). Genes: queG (GKIL_2580, U5QIV1)
  epoxyqueuosine(34) in tRNA + AH2 = queuosine(34) in tRNA + A + H2O [RHEA:32159]
